A KEGG organism pathway
Organism: Paraprevotella clara (Prokaryotes > Bacteria > Bacteroidota > Paraprevotella)
The steps and any description are KEGG's general ones. This genome's genes are matched to them by orthology.

[Reactions]
* Propan-2-ol <=> Acetone. Propan-2-ol + NAD+ <=> Acetone + NADH + H+ (R10703, EC 1.1.1.-). Catalysed by alcohol dehydrogenase: PC1C4_24740.
* Succinate <=> Fumarate. Quinone + Succinate <=> Hydroquinone + Fumarate (R02164, EC 1.3.5.1). Catalysed by succinate dehydrogenase flavoprotein subunit: sdhA (PC1C4_07370); succinate dehydrogenase iron-sulfur subunit: PC1C4_07380; succinate dehydrogenase cytochrome b subunit: PC1C4_07360.
* Pyruvate => Acetyl-CoA. Acetyl-CoA + Formate <=> CoA + Pyruvate (R00212, EC 2.3.1.54). Catalysed by formate C-acetyltransferase: PC1C4_15110.
* Pyruvate => (S)-2-Acetolactate. (S)-2-Acetolactate + CO2 <=> 2 Pyruvate (R00226, EC 2.2.1.6). Catalysed by acetolactate synthase I/II/III large subunit: PC1C4_13520; acetolactate synthase I/III small subunit: PC1C4_13530.
* Pyruvate => Acetyl-CoA. 2 Reduced ferredoxin + Acetyl-CoA + CO2 + 2 H+ <=> 2 Oxidized ferredoxin + Pyruvate + CoA (R01196, EC 1.2.7.1, 1.2.7.11). Catalysed by 2-oxoglutarate/2-oxoacid ferredoxin oxidoreductase subunit alpha: PC1C4_04880, PC1C4_24010; 2-oxoglutarate/2-oxoacid ferredoxin oxidoreductase subunit beta: PC1C4_04870, PC1C4_24030; pyruvate-ferredoxin/flavodoxin oxidoreductase: PC1C4_12770.
* Glutaconyl-1-CoA => Crotonoyl-CoA. Glutaconyl-1-CoA <=> Crotonoyl-CoA + CO2 (R03028, EC 1.3.8.6, 7.2.4.5). Catalysed by carboxybiotin decarboxylase: PC1C4_00080, PC1C4_11330; glutaconyl-CoA/methylmalonyl-CoA decarboxylase subunit gamma: PC1C4_11320, PC1C4_15810.

Name of this pathway: Butanoate metabolism - Paraprevotella clara
KEGG pathway pclr00650
Class: Metabolism > Carbohydrate metabolism
